thymine degradation

Organism: Zea mays M37W
Source: MaizeGDB_E2P2_M37W E2P2 pathway table (computationally predicted pathway/genome database)

Reaction steps:
1. thymine + NADPH + H+ => 5,6-dihydrothymine + NADP+ (EC 1.3.1.2; RXN-11209)
   no enzyme is linked to this step in the database
2. 5,6-dihydrothymine + H2O => 3-(carbamoylamino)-2-methylpropanoate + H+ (EC 3.5.2.2; RXN-11211)
   enzyme: dihydropyrimidinase, encoded by Zm00032ab110960, Zm00032ab154230, Zm00032ab262540, Zm00032ab398030, Zm00032ab428080
3. 3-(carbamoylamino)-2-methylpropanoate + H2O + 2 H+ => (R)-3-amino-2-methylpropanoate + ammonium + CO2 (EC 3.5.1.6; RXN-11210)
   enzyme: beta-ureidopropionase, encoded by Zm00032ab336490

Genes (6): Zm00032ab110960, Zm00032ab154230, Zm00032ab262540, Zm00032ab398030, Zm00032ab428080, Zm00032ab336490

Identifier: PWY-6430
Synonyms: uracil degradation (reductive)
Pathway class: Pyrimidine Nucleobase Degradation
Linked pathways: thymine -> pyrimidine deoxyribonucleosides degradation
Evidence in the reference record: computational

Summary (from the reference record of this pathway):
General Background Pyrimidines can be catabolized through three different pathways. The best characterized is the reductive pathway (this pathway and uracil degradation II (reductive)) in which pyrimidines are reduced toβ-amino acids, CO2 and ammonia. The pathway is found in mammals, plants, some fungi and microorganisms [PMID 13428755, 13416173, 16656066, 16655478, 10656811]. The oxidative pathway (see uracil degradation I (oxidative)) is only found in a few bacterial species and has not been characterized nearly as well. In it uracil is converted to urea and malonate via barbiturate [PMID 12981104, 14955523]. A third pathway has recently been discovered in E. coli and other bacteria, but has not been characterized yet [PMID 16540542]. About This Pathway Some bacterial species are known to catabolize pyrimidines via a reductive pathway leading to the production of β-amino acids. The reductive pathway has been observed in various microorganisms including Clostridium uracilicum [PMID 13416173, 13416174], Acidovorax facilis [PMID 4986615], Escherichia coli B [PMID 3553866], Pseudomonas aeruginosa [PMID 1903745], Ralstonia pickettii [PMID 7710277], Pseudomonas stutzeri, Pseudomonas putida [PMID 11759049], Burkholderia cepacia, Salmonella enterica enterica serovar Typhimurium [PMID 3926948] and Brevibacillus agri [PMID 12670488]. The reductive pathway of thymine is essentially the same in mammalian tissues [PMID 12981074, 13428755]. The product of the pathway, (R)-3-amino-2-methylpropanoate, is is a non-protein amino acid [PMID 4841987]. The stereoisomer of this compound, (S)-3-amino-2-methylpropanoate, is produced via the degradation of L-valine (see valine degradation I). While the (S) isomer is reabsorbed into the plasma, the (R) isomer is eliminated in urine [PMID 4841987, 6945923]. The pathway proceeds in three sequential enzymatic steps. The first enzyme is (NADP)-dependent dihydropyrimidine dehydrogenase (EC 1.3.1.2), which catalyzes the reversible reduction of both uracil and thymine to 5,6-dihydrouracil and 5,6-dihydrothymine, respectively. The second enzyme, dihydropyrimidinase (EC 3.5.2.2) performs reversible hydrolytic ring-opening of 5,6-dihydrouracil and 5,6-dihydrothymine to 3-ureidopropionate and 3-ureido-isobutyrate, respectively. Finally, 3-amino-isobutyrate synthase / β-alanine synthase (EC 3.5.1.6) catalyzes the irreversible hydrolysis of 3-ureidopropionate and 3-ureido-isobutyrate to β-alanine and 3-amino-isobutyrate, respectively, in a reaction that produces ammonium and carbon dioxide.
